Histidine metabolism - Corynebacterium macclintockiae
KEGG pathway cmal00340
Organism: Corynebacterium macclintockiae (Prokaryotes > Bacteria > Actinomycetota > Corynebacterium)
Projected from a reference pathway through KEGG orthologs, so not all of it need apply to this organism.
Only part of this genome's gene assignments is listed here.
Class: Metabolism > Amino acid metabolism

[Histidine biosynthesis, PRPP => histidine (module M00026, partly present)]
1) 5-Phospho-alpha-D-ribose 1-diphosphate <=> 1-(5-Phospho-D-ribosyl)-ATP. 1-(5-Phospho-D-ribosyl)-ATP + Diphosphate <=> ATP + 5-Phospho-alpha-D-ribose 1-diphosphate (R01071, EC 2.4.2.17). Catalysed by ATP phosphoribosyltransferase: hisG (ACMX9P_05720).
2) 1-(5-Phospho-D-ribosyl)-ATP => Phosphoribosyl-AMP. Reaction R04035.
3) Phosphoribosyl-AMP => 5-(5-Phospho-D-ribosylaminoformimino)-1-(5-phosphoribosyl)-imidazole-4-carboxamide. Phosphoribosyl-AMP + H2O <=> 5-(5-Phospho-D-ribosylaminoformimino)-1-(5-phosphoribosyl)-imidazole-4-carboxamide (R04037, EC 3.5.4.19). Catalysed by phosphoribosyl-AMP cyclohydrolase: hisI (ACMX9P_06750).
4) 5-(5-Phospho-D-ribosylaminoformimino)-1-(5-phosphoribosyl)-imidazole-4-carboxamide => N-(5'-Phospho-D-1'-ribulosylformimino)-5-amino-1-(5''-phospho-D-ribosyl)-4-imidazolecarboxamide. Reaction R04640.
5) N-(5'-Phospho-D-1'-ribulosylformimino)-5-amino-1-(5''-phospho-D-ribosyl)-4-imidazolecarboxamide => D-erythro-1-(Imidazol-4-yl)glycerol 3-phosphate. N-(5'-Phospho-D-1'-ribulosylformimino)-5-amino-1-(5''-phospho-D-ribosyl)-4-imidazolecarboxamide + L-Glutamine <=> D-erythro-1-(Imidazol-4-yl)glycerol 3-phosphate + 1-(5'-Phosphoribosyl)-5-amino-4-imidazolecarboxamide + L-Glutamate (R04558, EC 4.3.2.10). Catalysed by imidazole glycerol-phosphate synthase subunit HisF: hisF (ACMX9P_06755); imidazole glycerol-phosphate synthase subunit HisH: hisH (ACMX9P_06770).
6) D-erythro-1-(Imidazol-4-yl)glycerol 3-phosphate => 3-(Imidazol-4-yl)-2-oxopropyl phosphate. Reaction R03457.
7) 3-(Imidazol-4-yl)-2-oxopropyl phosphate <=> L-Histidinol phosphate. Reaction R03243.
8) L-Histidinol phosphate => L-Histidinol. Reaction R03013.
9) L-Histidinol => L-Histidinal. L-Histidinol + NAD+ <=> L-Histidinal + NADH + H+ (R03012, EC 1.1.1.23). Catalysed by histidinol dehydrogenase: hisD (ACMX9P_06790).
10) L-Histidinal => L-Histidine. L-Histidinal + H2O + NAD+ <=> L-Histidine + NADH + H+ (R01163, EC 1.1.1.23). Catalysed by histidinol dehydrogenase: hisD.
